Regulon: Manes.15G007100 targets
Species: Manihot esculenta
Database: PlantRegMap
Method: promoter motif matches that lie in conserved elements or pass the FunTFBS conservation filter

Targets with a functional binding site (FunTFBS) (29):
Manes.01G074600, Manes.01G176000, Manes.02G142400, Manes.02G161700, Manes.02G211000, Manes.03G186600, Manes.04G098500, Manes.04G125000, Manes.07G065200, Manes.08G033100, Manes.09G032500, Manes.09G032600, Manes.09G045600, Manes.10G109500, Manes.11G029700, Manes.11G040100, Manes.11G097200, Manes.12G004700, Manes.12G103400, Manes.12G148400, Manes.13G085000, Manes.13G085200, Manes.13G123700, Manes.15G091000, Manes.16G046700,
Manes.16G080500, Manes.17G048400, Manes.18G046800, Manes.S076100

Targets with a motif in a conserved element (248):
Manes.09G008400, Manes.12G129700, Manes.03G064100, Manes.14G077200, Manes.07G098000, Manes.08G141500, Manes.14G033900, Manes.08G174400, Manes.14G072000, Manes.10G143200, Manes.11G128700, Manes.08G051800, Manes.04G152800, Manes.02G153600, Manes.03G027600, Manes.10G025600, Manes.12G158300, Manes.05G012100, Manes.14G058400, Manes.15G142100, Manes.12G030800, Manes.17G113200, Manes.04G086300, Manes.14G141900, Manes.13G001800,
Manes.07G072500, Manes.01G014500, Manes.03G114300, Manes.01G082500, Manes.18G016800, Manes.01G268800, Manes.13G111600, Manes.02G188200, Manes.15G119600, Manes.01G242200, Manes.15G027800, Manes.S046100, Manes.11G015600, Manes.08G122800, Manes.11G139000, Manes.11G030700, Manes.14G033600, Manes.18G069600, Manes.05G050500, Manes.06G079600, Manes.12G158100, Manes.09G166100, Manes.12G158200, Manes.09G074700, Manes.07G071500,
Manes.S044000, Manes.01G170800, Manes.05G160500, Manes.02G213800, Manes.05G197800, Manes.05G101300, Manes.S013700, Manes.11G002200, Manes.03G039400, Manes.09G114600, Manes.11G139100, Manes.01G265000, Manes.06G174100, Manes.18G038400, Manes.08G120400, Manes.04G035000, Manes.01G170300, Manes.03G179300, Manes.05G081800, Manes.S046600, Manes.06G100500, Manes.01G256600, Manes.09G031300, Manes.02G009000, Manes.14G070900,
Manes.17G108600, Manes.06G048000, Manes.10G109300, Manes.07G051200, Manes.12G116700, Manes.09G152700, Manes.10G136100, Manes.13G017500, Manes.15G044400, Manes.11G002300, Manes.13G068500, Manes.01G067300, Manes.02G001700, Manes.15G153900, Manes.07G028800, Manes.02G091900, Manes.12G142200, Manes.09G104200, Manes.01G100200, Manes.14G073700, Manes.07G082400, Manes.05G052000, Manes.03G139800, Manes.06G177200, Manes.08G091900,
Manes.07G131900, Manes.03G152400, Manes.06G135900, Manes.14G134200, Manes.S004600, Manes.09G185100, Manes.15G160700, Manes.14G034000, Manes.11G015300, Manes.01G112500, Manes.01G256900, Manes.08G045100, Manes.11G006200, Manes.S023800, Manes.07G130100, Manes.04G015600, Manes.02G188500, Manes.06G065100, Manes.02G125100, Manes.18G048300, Manes.16G034200, Manes.S051000, Manes.04G090500, Manes.03G028900, Manes.02G179200,
Manes.08G013100, Manes.11G157900, Manes.06G038600, Manes.03G180800, Manes.02G046300, Manes.02G117500, Manes.01G208100, Manes.02G158100, Manes.15G186000, Manes.14G092700, Manes.09G089100, Manes.03G015500, Manes.11G120400, Manes.16G050200, Manes.18G047200, Manes.14G072400, Manes.04G041800, Manes.01G127700, Manes.11G150200, Manes.11G137200, Manes.07G117000, Manes.03G144200, Manes.09G006100, Manes.01G215300, Manes.10G041100,
Manes.S012700, Manes.05G018600, Manes.03G004900, Manes.05G134300, Manes.12G114100, Manes.13G047200, Manes.12G110600, Manes.18G080000, Manes.15G040500, Manes.08G006700, Manes.05G104400, Manes.06G070600, Manes.09G162800, Manes.15G190400, Manes.16G021400, Manes.16G052100, Manes.S099700, Manes.13G042800, Manes.14G116000, Manes.05G151500, Manes.S058700, Manes.06G172000, Manes.05G136400, Manes.01G179500, Manes.14G137900,
Manes.03G072600, Manes.18G051600, Manes.16G060000, Manes.11G114700, Manes.14G018000, Manes.16G006700, Manes.01G170700, Manes.06G075900, Manes.05G112900, Manes.16G127700, Manes.S083800, Manes.01G044800, Manes.15G069900, Manes.11G150800, Manes.16G068300, Manes.01G056200, Manes.03G055400, Manes.04G152700, Manes.09G056600, Manes.07G122700, Manes.07G121900, Manes.03G122600, Manes.04G034700, Manes.01G258500, Manes.09G154300,
Manes.14G095100, Manes.08G024100, Manes.03G112600, Manes.11G142500, Manes.04G054400, Manes.14G143300, Manes.14G135300, Manes.07G118000, Manes.02G139700, Manes.13G132100, Manes.08G069900, Manes.05G174800, Manes.01G081400, Manes.03G158300, Manes.01G054300, Manes.17G010000, Manes.01G228400, Manes.14G002400, Manes.10G043500, Manes.01G256300, Manes.01G074400, Manes.S020800, Manes.17G021100, Manes.01G053500, Manes.12G082100,
Manes.06G007300, Manes.04G006800, Manes.04G090700, Manes.05G045000, Manes.08G045300, Manes.10G015200, Manes.07G051700, Manes.17G067800, Manes.03G050300, Manes.01G001900, Manes.03G014900, Manes.01G180900, Manes.05G033100, Manes.06G105800, Manes.S009200, Manes.03G009100, Manes.07G005800, Manes.01G244300, Manes.08G115200, Manes.09G063900, Manes.08G081600, Manes.02G157600, Manes.15G173800
